GMP biosynthesis in Pedobacter suwonensis

Class: Purine metabolism. Proteins placed by automatic annotation (unreviewed entries).

Sub-pathway: GMP from XMP (L-Gln route)
Step 1 of 1: GMP synthase (glutamine-hydrolyzing) (EC 6.3.5.2). Genes: guaA (SAMN04488511_11560, A0A1I0TVZ9)
  XMP + L-glutamine + ATP + H2O = GMP + L-glutamate + AMP + diphosphate + 2 H(+) [RHEA:11680]
